Urea cycle in Lelliottia amnigena
Subsystem of Lelliottia_amnigena_S4_bc4_testmultiplegenomes (TheMEMOLab/SalmonMicrobialGenomeAtlas_SMGA), a genome-scale metabolic model of Lelliottia amnigena. It holds 7 reactions and 15 genes.

1. N-acetylglutamate synthase (ACGS), EC 2.3.1.1
   Acetyl-CoA + L-glutamate -> N-acetyl-L-glutamate(2-) + CoA + H+  (cytosol)
   Genes: Lelliottia_amnigena_S4_bc4__testmultiplegenomes.RAST.CDS.1420 or (Lelliottia_amnigena_S4_bc4__testmultiplegenomes.RAST.CDS.1440 or Lelliottia_amnigena_S4_bc4__testmultiplegenomes.RAST.CDS.4578 or Lelliottia_amnigena_S4_bc4__testmultiplegenomes.RAST.CDS.831 or Lelliottia_amnigena_S4_bc4__testmultiplegenomes.RAST.CDS.87 or Lelliottia_amnigena_S4_bc4__testmultiplegenomes.RAST.CDS.2116 or Lelliottia_amnigena_S4_bc4__testmultiplegenomes.RAST.CDS.4581 or Lelliottia_amnigena_S4_bc4__testmultiplegenomes.RAST.CDS.817)

2. Acetylornithine deacetylase, reversible (ACODAr)
   N(2)-acetyl-L-ornithine + H2O <-> Acetate + Ornithine  (cytosol)
   Genes: Lelliottia_amnigena_S4_bc4__testmultiplegenomes.RAST.CDS.2246

3. ornithine carbamoyltransferase (OCBT), EC 2.1.3.3
   Carbamoyl phosphate + Ornithine <-> L-citrulline + H+ + phosphate  (cytosol)
   Genes: Lelliottia_amnigena_S4_bc4__testmultiplegenomes.RAST.CDS.2894 or Lelliottia_amnigena_S4_bc4__testmultiplegenomes.RAST.CDS.2890

4. Ornithine Decarboxylase (ORNDC), EC 4.1.1.17
   H+ + Ornithine -> CO2 + Putrescine  (cytosol)
   Genes: Lelliottia_amnigena_S4_bc4__testmultiplegenomes.RAST.CDS.3618 or Lelliottia_amnigena_S4_bc4__testmultiplegenomes.RAST.CDS.1549

5. Spermidine Synthase (SPMS), EC 2.5.1.16
   S-Adenosylmethioninamine + Putrescine -> 5-Methylthioadenosine + H+ + Spermidine  (cytosol)
   Genes: Lelliottia_amnigena_S4_bc4__testmultiplegenomes.RAST.CDS.3136

6. N-acetyl-g-glutamyl-phosphate reductase (AGPR), EC 1.2.1.38
   2-acetamido-5-oxopentanoate + NADP+ + phosphate <-> N-acetyl-L-gamma-glutamyl phosphate(3-) + H+ + NADPH  (cytosol)
   Genes: Lelliottia_amnigena_S4_bc4__testmultiplegenomes.RAST.CDS.2245

7. L-Glutamate 5-Semialdehyde Dehydratase (Spontaneous) (G5SADs)
   L-Glutamate 5-semialdehyde -> 1-Pyrroline-5-carboxylate + H2O + H+  (cytosol)

Genes: Lelliottia_amnigena_S4_bc4__testmultiplegenomes.RAST.CDS.1420, Lelliottia_amnigena_S4_bc4__testmultiplegenomes.RAST.CDS.1440, Lelliottia_amnigena_S4_bc4__testmultiplegenomes.RAST.CDS.4578, Lelliottia_amnigena_S4_bc4__testmultiplegenomes.RAST.CDS.831, Lelliottia_amnigena_S4_bc4__testmultiplegenomes.RAST.CDS.87, Lelliottia_amnigena_S4_bc4__testmultiplegenomes.RAST.CDS.2116, Lelliottia_amnigena_S4_bc4__testmultiplegenomes.RAST.CDS.4581, Lelliottia_amnigena_S4_bc4__testmultiplegenomes.RAST.CDS.817, Lelliottia_amnigena_S4_bc4__testmultiplegenomes.RAST.CDS.2246, Lelliottia_amnigena_S4_bc4__testmultiplegenomes.RAST.CDS.2245, Lelliottia_amnigena_S4_bc4__testmultiplegenomes.RAST.CDS.2894, Lelliottia_amnigena_S4_bc4__testmultiplegenomes.RAST.CDS.2890, Lelliottia_amnigena_S4_bc4__testmultiplegenomes.RAST.CDS.3618, Lelliottia_amnigena_S4_bc4__testmultiplegenomes.RAST.CDS.1549, Lelliottia_amnigena_S4_bc4__testmultiplegenomes.RAST.CDS.3136